Organism: Gynuella sunshinyii YC6258, genome GCF_000940805.1 (Gammaproteobacteria); 8 of 9 orthologous groups of one pathway present.

- UbiC, Chorismate lyase (COG3161; EC 4.1.3.40): YC6258_RS03585 (WP_044615836.1, 185 aa)
- UbiA, 4-hydroxybenzoate polyprenyltransferase (COG0382; EC 2.5.1.39): YC6258_RS03940 (WP_044615892.1, 287 aa)
- UbiD, 3-polyprenyl-4-hydroxybenzoate decarboxylase catalytic subunit (COG0043; EC 4.1.1.98): YC6258_RS06245 (WP_044616256.1, 488 aa)
- UbiX, 3-polyprenyl-4-hydroxybenzoate decarboxylase partner subunit (COG0163; EC 2.5.1.129): YC6258_RS21695 (WP_044618771.1, 212 aa)
- UbiH, 2-polyprenyl-6-methoxyphenol hydroxylase (COG0654; EC 1.14.13.240): YC6258_RS07855 (WP_044616514.1, 423 aa), YC6258_RS07860 (WP_044616515.1, 422 aa), YC6258_RS08580 (WP_044616630.1, 410 aa), YC6258_RS08585 (WP_044616631.1, 409 aa), YC6258_RS16045 (WP_044617867.1, 635 aa), YC6258_RS16335 (WP_044617912.1, 376 aa), YC6258_RS18425 (WP_044618227.1, 394 aa)
- AarF, Probable protein kinase of UbiI (COG0661): YC6258_RS04665 (WP_044616011.1, 543 aa)
- UbiG, 2-polyprenyl-6-hydroxyphenol methylase (COG2227; EC 2.1.1.222): YC6258_RS01595 (WP_044615492.1, 198 aa), YC6258_RS12235 (WP_044617243.1, 281 aa), YC6258_RS15365 (WP_044617765.1, 209 aa), YC6258_RS15985 (WP_044617857.1, 205 aa), YC6258_RS17690 (WP_044618109.1, 256 aa), YC6258_RS19815 (WP_044618457.1, 233 aa), YC6258_RS24530 (WP_044620402.1, 210 aa), YC6258_RS27565 (WP_169748997.1, 694 aa)
- COQ7, Demethoxyubiquinone hydroxylase (COG2941; EC 1.14.99.60): YC6258_RS10405 (WP_044616931.1, 213 aa)
Not found in this genome: COQ4 (COG5031)

Pathway or system: Ubiquinone biosynthesis.
